L-threonine degradation via oxydo-reductase pathway in Flavobacterium fluviale

Class: Amino-acid degradation. Proteins placed by automatic annotation (unreviewed entries).

Sub-pathway: glycine from L-threonine
Step 2 of 2: glycine C-acetyltransferase (EC 2.3.1.29). Genes: kbl (HYN86_03190, A0A344LP16)
  glycine + acetyl-CoA = (2S)-2-amino-3-oxobutanoate + CoA [RHEA:20736]
